FMN biosynthesis in Gordonia oryzae

Class: Cofactor biosynthesis. Proteins placed by automatic annotation (unreviewed entries).

Sub-pathway: FMN from riboflavin (ATP route)
Step 1 of 1: riboflavin kinase (EC 2.7.1.26); FAD synthase (EC 2.7.7.2). Genes: EF294_21245 (A0A3N4G289)
  riboflavin + ATP = FMN + ADP + H(+) [RHEA:14357]
  FMN + ATP + H(+) = FAD + diphosphate [RHEA:17237]
